Pathway: Cobalamin transport and metabolism - Charadrius vociferus (killdeer)
KEGG pathway cvf04980
Organism: Charadrius vociferus (killdeer) (Eukaryotes > Animals > Birds > other Neoaves)
Projected from a reference pathway through KEGG orthologs, so not all of it need apply to this organism.
Class: Organismal Systems > Digestive system

[Interactions and regulation (reference wiring, genes placed by orthology)]
  MMAB activates Cob(II)alamin by binding.
  Cobamide coenzyme activates MMUT.
  Cobamide coenzyme binds MMAA.
  MMAA binds MMUT.
  CBLIF binds Cyanocobalamin/Methylcobalamin/Cobamide coenzyme.
  Hydroxocobalamin/Cyanocobalamin/Methylcobalamin activates MMACHC by binding.
  Cob(II)alamin binds MMADHC.
  Cob(II)alamin activates MMADHC by binding.
  MMADHC changes state to Cob(II)alamin.
  [Methionine synthase]-cob(II)alamin activates MTRR by binding.

[Genes]
  CBLIF (104283274): gastric intrinsic factor [K14615]
  LMBRD1 (104282433): probable lysosomal cobalamin transporter [K14617]
  ABCD4 (104288253): ATP-binding cassette sub-family D member 4 [K05678; EC 7.6.2.8]
  MMACHC (104286111): methylmalonic aciduria and homocystinuria type C protein [K14618; EC 1.16.1.6, 2.5.1.151]
  MMADHC (104287635): methylmalonic aciduria and homocystinuria type D protein, mitochondrial [K26006]
  MMAB (104282295): cob(I)yrinic acid a,c-diamide adenosyltransferase, mitochondrial [K00798; EC 2.5.1.17]
  MMAA (104291493): methylmalonic aciduria type A protein, mitochondrial [K07588; EC 3.6.5.-]
  MMUT (104296076): methylmalonyl-CoA mutase, mitochondrial [K01847; EC 5.4.99.2]
  MTRR (104285329): methionine synthase reductase [K00597; EC 1.16.1.8]
  MTR (104294086): methionine synthase [K00548; EC 2.1.1.13]
  ZNF143 (104291686): zinc finger protein 143 isoform X1 [K20828]
  ZNF76 (104289328): zinc finger protein 76 [K20828]
  PRDX1 (104286110): peroxiredoxin-1 isoform X1 [K13279; EC 1.11.1.24]
